3-deoxy-D-manno-octulosonate biosynthesis in Sinorhizobium terangae

Class: Carbohydrate biosynthesis. Proteins placed by automatic annotation (unreviewed entries).

Sub-pathway: 3-deoxy-D-manno-octulosonate from D-ribulose 5-phosphate
Step 2 of 3: 3-deoxy-8-phosphooctulonate synthase (EC 2.5.1.55). Genes: kdsA (GHK62_01350, A0A6N7L9M3), kdsA (GHK62_28565, A0A6N7LL42)
  D-arabinose 5-phosphate + phosphoenolpyruvate + H2O = 3-deoxy-alpha-D-manno-2-octulosonate-8-phosphate + phosphate [RHEA:14053]
